# DNA replication - Paracoccus albus
KEGG pathway pals03030
Organism: Paracoccus albus (Prokaryotes > Bacteria > Alphaproteobacteria > Paracoccus)
Genes are placed on KEGG's reference pathway by orthology. The organism may not use every step.
Only part of this genome's gene assignments is listed here.
Class: Genetic Information Processing > Replication and repair

[Genes]
- ligA (PAF20_05120): DNA ligase (NAD+) [K01972; EC 6.5.1.2]
- dnaG (PAF20_02880): DNA primase [K02316; EC 2.7.7.101]
- polA (PAF20_09920): DNA polymerase I [K02335; EC 2.7.7.7]
- dnaE (PAF20_04255): DNA polymerase III subunit alpha [K02337; EC 2.7.7.7]
- dnaN (PAF20_00010): DNA polymerase III subunit beta [K02338; EC 2.7.7.7]
- PAF20_16290: DNA polymerase III subunit delta [K02340; EC 2.7.7.7]
- PAF20_10255: DNA polymerase III subunit gamma/tau [K02343; EC 2.7.7.7]
- ssb (PAF20_09785): single-strand DNA-binding protein [K03111]
- rnhA (PAF20_03725): ribonuclease HI [K03469; EC 3.1.26.4]
